Lipoprotein biosynthesis (diacylglyceryl transfer) in Cylindrospermum stagnale PCC 7417

Class: Protein modification. Proteins placed by automatic annotation (unreviewed entries).

Member: phosphatidylglycerol--prolipoprotein diacylglyceryl transferase (EC 2.5.1.145). Genes: lgt (Cylst_4925, K9X5R0)
  L-cysteinyl-[prolipoprotein] + a 1,2-diacyl-sn-glycero-3-phospho-(1'-sn-glycerol) = an S-1,2-diacyl-sn-glyceryl-L-cysteinyl-[prolipoprotein] + sn-glycerol 1-phosphate + H(+) [RHEA:56712]
